Organism: Aporhodopirellula rubra. Proteins placed by automatic annotation (unreviewed entries).

Other members. Genes: FHS27_003929 (A0A7W5H626), FHS27_002838 (A0A7W5H634)

Pathway: purine nucleoside salvage (purine metabolism) in Aporhodopirellula rubra.
